Organism: Candidatus Blochmanniella vafra str. BVAF. Proteins placed by automatic annotation (unreviewed entries).

Sub-pathway: L-tryptophan from chorismate
Step 1 of 5: anthranilate synthase (EC 4.1.3.27). Genes: trpE (BVAF_427, E8Q6C2)
  chorismate + L-glutamine = anthranilate + pyruvate + L-glutamate + H(+) [RHEA:21732]
Step 2 of 5: anthranilate phosphoribosyltransferase (EC 2.4.2.18). Genes: trpD (BVAF_429, E8Q6C4)
  N-(5-phospho-beta-D-ribosyl)anthranilate + diphosphate = 5-phospho-alpha-D-ribose 1-diphosphate + anthranilate [RHEA:11768]
Step 4 of 5: indole-3-glycerol-phosphate synthase (EC 4.1.1.48); phosphoribosylanthranilate isomerase (EC 5.3.1.24). Genes: trpC (BVAF_430, E8Q6C5)
  1-(2-carboxyphenylamino)-1-deoxy-D-ribulose 5-phosphate + H(+) = (1S,2R)-1-C-(indol-3-yl)glycerol 3-phosphate + CO2 + H2O [RHEA:23476]
  N-(5-phospho-beta-D-ribosyl)anthranilate = 1-(2-carboxyphenylamino)-1-deoxy-D-ribulose 5-phosphate [RHEA:21540]
Step 5 of 5: tryptophan synthase (EC 4.2.1.20). Genes: trpB (BVAF_431, E8Q6C6), trpA (BVAF_432, E8Q6C7)
  (1S,2R)-1-C-(indol-3-yl)glycerol 3-phosphate + L-serine = D-glyceraldehyde 3-phosphate + L-tryptophan + H2O [RHEA:10532]

Pathway: L-tryptophan biosynthesis (amino-acid biosynthesis) in Candidatus Blochmanniella vafra str. BVAF.
